# Glycosylphosphatidylinositol (GPI)-anchor biosynthesis - Rhizophagus irregularis
KEGG pathway rie00563
Organism: Rhizophagus irregularis (Eukaryotes > Fungi > Fungi incertae sedis > Mucoromycota)
The steps and any description are KEGG's general ones. This genome's genes are matched to them by orthology.
Class: Metabolism > Glycan biosynthesis and metabolism

Cell surface proteins can be attached to the cell membrane via the glycolipid structure called glycosylphosphatidylinositol (GPI) anchor. Hundreds of GPI-anchored proteins have been identified in many eukaryotes ranging from protozoa and fungi to mammals. All protein-linked GPI anchors share a common core structure, characterized by the substructure Man (a1-4) GlcN (a1-6) myo-inositol-1P-lipid. Biosynthesis of GPI anchors proceeds in three stages: (i) preassembly of a GPI precursor in the ER membrane, (ii) attachment of the GPI to the C-terminus of a newly synthesized protein in the lumen of the ER, and (iii) lipid remodeling and/or carbohydrate side-chain modifications in the ER and the Golgi. Defects of GPI anchor biosynthesis gene result in a genetic disorder, paroxysmal nocturnal hemoglobinuria.

## Reactions
- 1-Phosphatidyl-D-myo-inositol => (GlcNAc)1 (Ino-P)1. UDP-N-acetyl-D-glucosamine + 1-Phosphatidyl-D-myo-inositol <=> UDP + G00143 (R05916, EC 2.4.1.198). Catalysed by phosphatidylinositol N-acetylglucosaminyltransferase subunit Q: OCT59_005230; dolichol phosphate-mannose biosynthesis regulatory protein: OCT59_020378.
- (GlcN)1 (Ino(acyl)-P)1 (Man)1 <=> (GlcN)1 (Ino(acyl)-P)1 (Man)2. G00146 + Dolichyl phosphate D-mannose <=> G13128 + Dolichyl phosphate (R12350, EC 2.4.1.-). Catalysed by GPI mannosyltransferase 2: OCT59_017434.
- (GlcN)1 (Ino(acyl)-P)1 (Man)2 (EtN)1 (P)1 => (GlcN)1 (Ino(acyl)-P)1 (Man)3 (EtN)1 (P)1. Dolichyl phosphate D-mannose + G00148 <=> Dolichyl phosphate + G00149 (R05922, EC 2.4.1.-). Catalysed by GPI mannosyltransferase 3: OCT59_013228.

## Other genes on the map
- OCT59_025447: uncharacterized protein [K05293]
